CTP biosynthesis via de novo pathway in Salmonella enterica subsp. arizonae serovar 62:z4,z23:-

Class: Pyrimidine metabolism. Proteins placed by automatic annotation (unreviewed entries).

Sub-pathway: UDP from UMP (UMPK route)
Step 1 of 1: UMP kinase (EC 2.7.4.22). Genes: pyrH (SARI_02785, A9MPJ1)
  UMP + ATP = UDP + ADP [RHEA:24400]
